# Cellular respiration > oxidative phosphorylation > cytochrome c oxidase complex > core components > component COX6a

Organism: Aegilops tauschii
Source: MapMan bin assignment (PLAZA 5.0)

Genes assigned to this bin (1):
- AET5Gv20937300

Identifier: 2.4.5.1.6
Parent bin: Cellular respiration > oxidative phosphorylation > cytochrome c oxidase complex > core components
